Organism: Chloropsis hardwickii. Proteins placed by automatic annotation (unreviewed entries).

Member: 3-hydroxyisobutyryl-CoA hydrolase (EC 3.1.2.4). Genes: Hibch (CHLHAR_R10210, A0A850ULU2)
  3-hydroxy-2-methylpropanoyl-CoA + H2O = 3-hydroxy-2-methylpropanoate + CoA + H(+) [RHEA:20888]

Pathway: L-valine degradation (amino-acid degradation) in Chloropsis hardwickii.
